Organism: Sphingorhabdus rigui. Proteins placed by automatic annotation (unreviewed entries).

Sub-pathway: phosphatidylethanolamine from CDP-diacylglycerol
Step 2 of 2: phosphatidylserine decarboxylase (EC 4.1.1.65). Genes: psd (GGR91_001247, A0A840B484)
  a 1,2-diacyl-sn-glycero-3-phospho-L-serine + H(+) = a 1,2-diacyl-sn-glycero-3-phosphoethanolamine + CO2 [RHEA:20828]

Pathway: phosphatidylethanolamine biosynthesis (phospholipid metabolism) in Sphingorhabdus rigui.
